Glycosylphosphatidylinositol-anchor biosynthesis in Beta vulgaris subsp. vulgaris

Class: Glycolipid biosynthesis. Proteins placed by automatic annotation (unreviewed entries).

Other members. Genes: BVRB_013220 (A0A0J8B1W3), BVRB_007040 (A0A0J8B6M5)
